Organism: Clunio marinus. Proteins placed by automatic annotation (unreviewed entries).

Member: protein xylosyltransferase (EC 2.4.2.26). Genes: CLUMA_CG020302 (A0A1J1J4J8)
  L-seryl-[protein] + UDP-alpha-D-xylose = 3-O-(beta-D-xylosyl)-L-seryl-[protein] + UDP + H(+) [RHEA:50192]
Other members. Genes: N-sulfotransferase (CLUMA_CG019475, A0A1J1J5R5)

Pathway: heparan sulfate biosynthesis (glycan metabolism) in Clunio marinus.
